Organism: Triplophysa tibetana. Proteins placed by automatic annotation (unreviewed entries).

Sub-pathway: isopentenyl diphosphate from (R)-mevalonate
Step 1 of 3: mevalonate kinase (EC 2.7.1.36). Genes: E1301_Tti008947 (A0A5A9P4N0)
  (R)-mevalonate + ATP = (R)-5-phosphomevalonate + ADP + H(+) [RHEA:17065]
Step 2 of 3: phosphomevalonate kinase (EC 2.7.4.2). Genes: E1301_Tti014236 (A0A5A9N4U6)
  (R)-5-phosphomevalonate + ATP = (R)-5-diphosphomevalonate + ADP [RHEA:16341]

Pathway: isopentenyl diphosphate biosynthesis via mevalonate pathway (isoprenoid biosynthesis) in Triplophysa tibetana.
